Arginine and proline metabolism - Francisella tularensis subsp. novicida U112
KEGG pathway ftx00330
Organism: Francisella tularensis subsp. novicida U112 (Prokaryotes > Bacteria > other Gammaproteobacteria > Francisella)
Projected from a reference pathway through KEGG orthologs, so not all of it need apply to this organism.
Class: Metabolism > Amino acid metabolism

Proline degradation, proline => glutamate (module M00970, complete in this genome)
1) L-Proline => (S)-1-Pyrroline-5-carboxylate. L-Proline + Quinone <=> (S)-1-Pyrroline-5-carboxylate + Hydroquinone (R01253, EC 1.5.5.2). Catalysed by RHH-type transcriptional regulator, proline utilization regulon repressor / proline dehydrogenase / delta 1-pyrroline-5-carboxylate dehydrogenase: AW25_877.
2) (S)-1-Pyrroline-5-carboxylate <=> L-Glutamate 5-semialdehyde. L-Glutamate 5-semialdehyde <=> (S)-1-Pyrroline-5-carboxylate + H2O (R03314). Non-enzymatic.
3) L-Glutamate 5-semialdehyde => L-Glutamate. L-Glutamate 5-semialdehyde + NADP+ + H2O <=> L-Glutamate + NADPH + H+ (R13148, EC 1.2.1.88). Catalysed by RHH-type transcriptional regulator, proline utilization regulon repressor / proline dehydrogenase / delta 1-pyrroline-5-carboxylate dehydrogenase: AW25_877.

Further reactions
  (S)-1-Pyrroline-5-carboxylate <=> L-Proline. L-Proline + NADP+ <=> (S)-1-Pyrroline-5-carboxylate + NADPH + H+ (R01251, EC 1.5.1.2). Catalysed by pyrroline-5-carboxylate reductase: proC (AW25_534).
  (S)-1-Pyrroline-5-carboxylate <=> L-Proline. L-Proline + NAD+ <=> (S)-1-Pyrroline-5-carboxylate + NADH + H+ (R01248, EC 1.5.1.2). Catalysed by pyrroline-5-carboxylate reductase: proC.
  L-Glutamate 5-semialdehyde => L-Glutamate. L-Glutamate 5-semialdehyde + NAD+ + H2O <=> L-Glutamate + NADH + H+ (R00245, EC 1.2.1.88). Catalysed by RHH-type transcriptional regulator, proline utilization regulon repressor / proline dehydrogenase / delta 1-pyrroline-5-carboxylate dehydrogenase: AW25_877.
  (S)-1-Pyrroline-5-carboxylate => L-Glutamate. (S)-1-Pyrroline-5-carboxylate + NAD+ + 2 H2O <=> L-Glutamate + NADH + H+ (R00707, EC 1.2.1.88). Catalysed by RHH-type transcriptional regulator, proline utilization regulon repressor / proline dehydrogenase / delta 1-pyrroline-5-carboxylate dehydrogenase: AW25_877.
  L-1-Pyrroline-3-hydroxy-5-carboxylate => Hydroxyproline. Hydroxyproline + NAD+ <=> L-1-Pyrroline-3-hydroxy-5-carboxylate + NADH + H+ (R03291, EC 1.5.1.2). Catalysed by pyrroline-5-carboxylate reductase: proC.
  L-1-Pyrroline-3-hydroxy-5-carboxylate => Hydroxyproline. Hydroxyproline + NADP+ <=> L-1-Pyrroline-3-hydroxy-5-carboxylate + NADPH + H+ (R03293, EC 1.5.1.2). Catalysed by pyrroline-5-carboxylate reductase: proC.
  L-4-Hydroxyglutamate semialdehyde => L-erythro-4-Hydroxyglutamate. L-erythro-4-Hydroxyglutamate + NADH + H+ <=> L-4-Hydroxyglutamate semialdehyde + NAD+ + H2O (R05051, EC 1.2.1.88). Catalysed by RHH-type transcriptional regulator, proline utilization regulon repressor / proline dehydrogenase / delta 1-pyrroline-5-carboxylate dehydrogenase: AW25_877.
  L-erythro-4-Hydroxyglutamate => (4R)-4-Hydroxy-2-oxoglutarate. L-erythro-4-Hydroxyglutamate + 2-Oxoglutarate <=> (4R)-4-Hydroxy-2-oxoglutarate + L-Glutamate (R05052, EC 2.6.1.1). Catalysed by aspartate aminotransferase: AW25_1624, AW25_262, AW25_861.
  L-1-Pyrroline-3-hydroxy-5-carboxylate => L-erythro-4-Hydroxyglutamate. L-1-Pyrroline-3-hydroxy-5-carboxylate + NAD+ + 2 H2O <=> L-erythro-4-Hydroxyglutamate + NADH + H+ (R04444, EC 1.2.1.88). Catalysed by RHH-type transcriptional regulator, proline utilization regulon repressor / proline dehydrogenase / delta 1-pyrroline-5-carboxylate dehydrogenase: AW25_877.
  L-1-Pyrroline-3-hydroxy-5-carboxylate => L-erythro-4-Hydroxyglutamate. L-1-Pyrroline-3-hydroxy-5-carboxylate + NADP+ + 2 H2O <=> L-erythro-4-Hydroxyglutamate + NADPH + H+ (R04445, EC 1.2.1.88). Catalysed by RHH-type transcriptional regulator, proline utilization regulon repressor / proline dehydrogenase / delta 1-pyrroline-5-carboxylate dehydrogenase: AW25_877.
  L-Ornithine <=> L-Proline. L-Ornithine <=> L-Proline + Ammonia (R00671, EC 4.3.1.12). Catalysed by ornithine cyclodeaminase: AW25_557.
  Peptide => L-Proline. Peptide + H2O <=> L-Proline + Peptide (R00135, EC 3.4.11.5). Catalysed by proline iminopeptidase: pip (AW25_256).

Modules complete in this genome
  Proline degradation, proline => glutamate (M00970)
